L-lysine biosynthesis via DAP pathway in Paracoccus haematequi

Class: Amino-acid biosynthesis. Proteins placed by automatic annotation (unreviewed entries).

Sub-pathway: (S)-tetrahydrodipicolinate from L-aspartate
Step 1 of 4: aspartate kinase (EC 2.7.2.4). Genes: lysC (PARHAE_03676, A0A447ISH9)
  L-aspartate + ATP = 4-phospho-L-aspartate + ADP [RHEA:23776]
Step 2 of 4: aspartate-semialdehyde dehydrogenase (EC 1.2.1.11). Genes: asd2 (PARHAE_01498, A0A3S4CI69)
  L-aspartate 4-semialdehyde + phosphate + NADP(+) = 4-phospho-L-aspartate + NADPH + H(+) [RHEA:24284]
Step 3 of 4: 4-hydroxy-tetrahydrodipicolinate synthase (EC 4.3.3.7). Genes: dapA_1 (PARHAE_00467, A0A3S5D3T6)
  L-aspartate 4-semialdehyde + pyruvate = (2S,4S)-4-hydroxy-2,3,4,5-tetrahydrodipicolinate + H2O + H(+) [RHEA:34171]
Step 4 of 4: 4-hydroxy-tetrahydrodipicolinate reductase (EC 1.17.1.8). Genes: dapB (PARHAE_01470, A0A3S4CJ14)
  (S)-2,3,4,5-tetrahydrodipicolinate + NADP(+) + H2O = (2S,4S)-4-hydroxy-2,3,4,5-tetrahydrodipicolinate + NADPH + H(+) [RHEA:35331]
  (S)-2,3,4,5-tetrahydrodipicolinate + NAD(+) + H2O = (2S,4S)-4-hydroxy-2,3,4,5-tetrahydrodipicolinate + NADH + H(+) [RHEA:35323]

Sub-pathway: LL-2,6-diaminopimelate from (S)-tetrahydrodipicolinate (succinylase route)
Step 1 of 3: 2,3,4,5-tetrahydropyridine-2,6-dicarboxylate N-succinyltransferase (EC 2.3.1.117). Genes: dapD (PARHAE_01515, A0A447ILF5)
  (S)-2,3,4,5-tetrahydrodipicolinate + succinyl-CoA + H2O = (S)-2-succinylamino-6-oxoheptanedioate + CoA [RHEA:17325]
Step 3 of 3: succinyl-diaminopimelate desuccinylase (EC 3.5.1.18). Genes: dapE (PARHAE_00418, A0A3S4D948)
  N-succinyl-(2S,6S)-2,6-diaminopimelate + H2O = (2S,6S)-2,6-diaminopimelate + succinate [RHEA:22608]

Sub-pathway: DL-2,6-diaminopimelate from LL-2,6-diaminopimelate
Step 1 of 1: diaminopimelate epimerase (EC 5.1.1.7). Genes: dapF (PARHAE_01125, A0A447IKH6)
  (2S,6S)-2,6-diaminopimelate = meso-2,6-diaminopimelate [RHEA:15393]

Sub-pathway: L-lysine from DL-2,6-diaminopimelate
Step 1 of 1: diaminopimelate decarboxylase (EC 4.1.1.20). Genes: lysA (PARHAE_00299, A0A3S4GNI0)
  meso-2,6-diaminopimelate + H(+) = L-lysine + CO2 [RHEA:15101]
